A KEGG organism pathway
Organism: Oryza sativa japonica (Japanese rice) (Eukaryotes > Plants > Monocots > Grass family)
The steps and any description are KEGG's general ones. This genome's genes are matched to them by orthology.

[Reaction sequence 1 (genes listed for only part of it)]
(1) UDP-N-acetyl-alpha-D-glucosamine => UDP-3-O-(3-hydroxytetradecanoyl)-N-acetylglucosamine. (3R)-3-Hydroxytetradecanoyl-[acyl-carrier protein] + UDP-N-acetyl-alpha-D-glucosamine <=> Acyl-carrier protein + UDP-3-O-(3-hydroxytetradecanoyl)-N-acetylglucosamine (R04567, EC 2.3.1.129). Catalysed by UDP-N-acetylglucosamine acyltransferase: 4324662.
(2) UDP-3-O-(3-hydroxytetradecanoyl)-N-acetylglucosamine => UDP-3-O-(3-hydroxytetradecanoyl)-D-glucosamine. UDP-3-O-(3-hydroxytetradecanoyl)-N-acetylglucosamine + H2O <=> UDP-3-O-(3-hydroxytetradecanoyl)-D-glucosamine + Acetate (R04587, EC 3.5.1.108). Catalysed by UDP-3-O-[3-hydroxymyristoyl] N-acetylglucosamine deacetylase: 4332110.
(3) UDP-3-O-(3-hydroxytetradecanoyl)-D-glucosamine => UDP-2,3-bis(3-hydroxytetradecanoyl)glucosamine. UDP-3-O-(3-hydroxytetradecanoyl)-D-glucosamine + (3R)-3-Hydroxytetradecanoyl-[acyl-carrier protein] <=> UDP-2,3-bis(3-hydroxytetradecanoyl)glucosamine + Acyl-carrier protein (R04550, EC 2.3.1.191). Catalysed by UDP-3-O-[3-hydroxymyristoyl] glucosamine N-acyltransferase: 4342346.
(4) UDP-2,3-bis(3-hydroxytetradecanoyl)glucosamine => Lipid X. Reaction R04549. No gene is listed for this step.
(5) UDP-2,3-bis(3-hydroxytetradecanoyl)glucosamine + Lipid X => Lipid A disaccharide. UDP-2,3-bis(3-hydroxytetradecanoyl)glucosamine + Lipid X <=> UDP + Lipid A disaccharide (R04606, EC 2.4.1.182). Catalysed by lipid-A-disaccharide synthase: 4327007.
(6) Lipid A disaccharide => 2,3,2'3'-Tetrakis(3-hydroxytetradecanoyl)-D-glucosaminyl-1,6-beta-D-glucosamine 1,4'-bisphosphate. ATP + Lipid A disaccharide <=> ADP + 2,3,2'3'-Tetrakis(3-hydroxytetradecanoyl)-D-glucosaminyl-1,6-beta-D-glucosamine 1,4'-bisphosphate (R04657, EC 2.7.1.130). Catalysed by tetraacyldisaccharide 4'-kinase: 4342172.
(7) 2,3,2'3'-Tetrakis(3-hydroxytetradecanoyl)-D-glucosaminyl-1,6-beta-D-glucosamine 1,4'-bisphosphate => 3-Deoxy-D-manno-octulosonyl-lipid IV(A). 2,3,2'3'-Tetrakis(3-hydroxytetradecanoyl)-D-glucosaminyl-1,6-beta-D-glucosamine 1,4'-bisphosphate + CMP-3-deoxy-D-manno-octulosonate <=> 3-Deoxy-D-manno-octulosonyl-lipid IV(A) + CMP (R04658, EC 2.4.99.12). Catalysed by 3-deoxy-D-manno-octulosonic-acid transferase: 9266107.
(8) 3-Deoxy-D-manno-octulosonyl-lipid IV(A) => KDO2-lipid IVA. 3-Deoxy-D-manno-octulosonyl-lipid IV(A) + CMP-3-deoxy-D-manno-octulosonate <=> KDO2-lipid IVA + CMP (R05074, EC 2.4.99.13). Catalysed by 3-deoxy-D-manno-octulosonic-acid transferase: 9266107.
(9) KDO2-lipid IVA => Lauroyl-KDO2-lipid IV(A). Reaction R05146. No gene is listed for this step.
(10) Lauroyl-KDO2-lipid IV(A) => KDO2-lipid A. Reaction R05075. No gene is listed for this step.

[Further reactions]
3-Deoxy-D-manno-octulosonyl-lipid IV(A) + CMP-3-deoxy-D-manno-octulosonate <=> Di[3-deoxy-D-manno-octulosonyl]-lipid IV(A) + CMP (R06285, EC 2.4.99.13). Catalysed by 3-deoxy-D-manno-octulosonic-acid transferase: 9266107.

[Compounds on the reference map, across all species]
UDP-N-acetyl-alpha-D-glucosamine; Acyl-carrier protein; 3-Deoxy-D-manno-octulosonate; Octadecanoyl-[acyl-carrier protein]; CMP-3-deoxy-D-manno-octulosonate; UDP-2,3-bis(3-hydroxytetradecanoyl)glucosamine; UDP-3-O-(3-hydroxytetradecanoyl)-N-acetylglucosamine; Lipid X; 2,3,2'3'-Tetrakis(3-hydroxytetradecanoyl)-D-glucosaminyl-1,6-beta-D-glucosamine 1,4'-bisphosphate; Lipid A disaccharide; Dodecanoyl-[acyl-carrier protein]; Tetradecanoyl-[acp]; UDP-3-O-(3-hydroxytetradecanoyl)-D-glucosamine; 3-Deoxy-D-manno-octulosonyl-lipid IV(A); KDO2-lipid IVA; KDO2-lipid A; Lauroyl-KDO2-lipid IV(A); ADP-L-glycero-beta-D-manno-heptose; Undecaprenyl phosphate alpha-L-Ara4N; 4-O-Phospho-alpha-Kdo-(2->6)-lipid IVA; Lipid IIA; alpha-Kdo-(2->4)-alpha-Kdo-(2->6)-[4-P-L-Ara4N]-lipid A; (9Z)-Hexadec-9-enoyl-KDO2-lipid IV(A); KDO2-lipid A 1-diphosphate; PEtN-KDO2-lipid A; KDO2-lipid A 1-(2-aminoethyl diphosphate); KDO2-lipid A 1,4'-bis(2-aminoethyl diphosphate); Lipid IVB; Deacyl-lipid IVB; Deacyl-lipid IVA; H. pylori KDO2-lipid A; Palmitoleoyl-myristoyl-KDO2-lipid A; 3'-O-Deacylated KDO2-lipid A; C16-KDO2-lipid A; 1-Dephospho-KDO2-lipid A; 1-PEtN-KDO2-lipid A; 1-PEtN-KDO-lipid A; 4'-Dephosphorylated 1-PEtN-KDO-lipid A; H. pylori KDO-lipid A; Stearoyl-KDO2-lipid IVA; Lipid IIB; (S)-2-Hydroxymyristate-modified lipid A; H. pylori KDO2-lipid IVA

This pathway is Lipopolysaccharide biosynthesis - Oryza sativa japonica (Japanese rice).
KEGG pathway osa00540
Class: Metabolism > Glycan biosynthesis and metabolism

Lipopolysaccharide (LPS) is the major component of the outer membrane of Gram-negative bacteria consisting of three domains: a hydrophobic anchor called lipid A, a non-repeating core oligosaccharide (OS) and a repetitive glycan polymer called O-antigen or O-polysaccharide (O-PS). The enzymes for the biosynthesis of lipid A are well conserved among Gram-negative bacterial species. The core OS connecting lipid A with O-antigen is divided into inner and outer parts. Five core types, K-12 and R1-R4, are identified in Escherichia coli, with the common inner part composed of Kdo (ketodeoxyoctulosonic acid) and Hep (heptose) residues and the outer part made of various sugar residues. O-antigen is the most variable part used for serotyping of pathogenic Escherichia coli, where about 170 types are known. All three domains are involved in toxicity, pathogenicity, antimicrobial resistance and other activities.

[Related pathways]
Amino sugar and nucleotide sugar metabolism; Biosynthesis of various nucleotide sugars

[References]
Heinrichs DE et al. Molecular basis for structural diversity in the core regions of the lipopolysaccharides of Escherichia coli and Salmonella enterica. Mol Microbiol 30:221-32 (1998) PMID:9791168
Kneidinger B et al. Biosynthesis pathway of ADP-L-glycero-beta-D-manno-heptose in Escherichia coli. J Bacteriol 184:363-9 (2002) doi:10.1128/JB.184.2.363-369.2002
Wyckoff TJ et al. Antibacterial and anti-inflammatory agents that target endotoxin. Trends Microbiol 6:154-9 (1998) PMID:9587193
Shibayama K et al. Conserved structural regions involved in the catalytic mechanism of Escherichia coli K-12 WaaO (RfaI). J Bacteriol 180:5313-8 (1998) PMID:9765561
Raetz CR and Whitfield C. Lipopolysaccharide endotoxins. Annu Rev Biochem 71:635-700 (2002) doi:10.1146/annurev.biochem.71.110601.135414
Rubin EJ et al. Identification of a broad family of lipid A late acyltransferases with non-canonical substrate specificity. Mol Microbiol 91:887-99 (2014) doi:10.1111/mmi.12501
Stead CM et al. Removal of the outer Kdo from Helicobacter pylori lipopolysaccharide and its impact on the bacterial surface. Mol Microbiol 78:837-52 (2010) doi:10.1111/j.1365-2958.2010.07304.x
Ebbensgaard A et al. The Role of Outer Membrane Proteins and Lipopolysaccharides for the Sensitivity of Escherichia coli to Antimicrobial Peptides. Front Microbiol 9:2153 (2018) doi:10.3389/fmicb.2018.02153
Botos I et al. Insertion of proteins and lipopolysaccharide into the bacterial outer membrane. Philos Trans R Soc Lond B Biol Sci 372:20160224 (2017) doi:10.1098/rstb.2016.0224
